L-arabinose degradation via L-ribulose in Peptidiphaga gingivicola

Class: Carbohydrate degradation. Proteins placed by automatic annotation (unreviewed entries).

Sub-pathway: D-xylulose 5-phosphate from L-arabinose (bacterial route)
Step 2 of 3: ribulokinase (EC 2.7.1.16). Genes: A4H34_00650 (A0A179B3Z7)
  L-ribulose + ATP = L-ribulose 5-phosphate + ADP + H(+) [RHEA:22072]
